One subsystem of pAo_NRRL_2217 (panAsp-GEM), a genome-scale metabolic model of Aspergillus oryzae: 16 reactions and 16 genes.

- (-)-ureidoglycolate + H2O ⇌ CO2 + glyoxylate + 2 NH3 in the cytoplasm. Ureidoglycolate hydrolase (EC 3.5.3.19), encoded by cluster_5303.
- ATP + 5-phospho-alpha-D-ribose 1-diphosphate → diphosphate + 1-(5-phospho-D-ribosyl)-ATP in the cytoplasm. ATP phosphoribosyltransferase (EC 2.4.2.17), encoded by cluster_234.
- 1-(5-phospho-D-ribosyl)-ATP + H2O → diphosphate + phosphoribosyl-AMP in the cytoplasm. Histidinol dehydrogenase (EC 3.6.1.31), encoded by cluster_1676.
- phosphoribosyl-AMP + H2O → 1-(5-phospho-D-ribosyl)-5-[(5-phospho-D-ribosylamino)methylideneamino]imidazole-4-carboxamide in the cytoplasm. Histidinol dehydrogenase (EC 3.5.4.19), encoded by cluster_1676.
- 1-(5-phospho-D-ribosyl)-5-[(5-phospho-D-ribosylamino)methylideneamino]imidazole-4-carboxamide → 5-[(5-phospho-1-deoxy-D-ribulos-1-ylamino)methylideneamino]-1-(5-phospho-D-ribosyl)imidazole-4-carboxamide in the cytoplasm. 5-proFAR isomerase (EC 5.3.1.16), encoded by cluster_11893.
- L-glutamine + 5-[(5-phospho-1-deoxy-D-ribulos-1-ylamino)methylideneamino]-1-(5-phospho-D-ribosyl)imidazole-4-carboxamide → 5-amino-1-(5-phospho-D-ribosyl)imidazole-4-carboxamide + D-erythro-1-(imidazol-4-yl)glycerol 3-phosphate + L-glutamate in the cytoplasm. Glutamine amidotransferase cyclase (EC 2.4.2.-), encoded by cluster_5791.
- L-glutamate + 3-(imidazol-4-yl)-2-oxopropyl phosphate → 2-oxoglutarate + L-histidinol phosphate in the cytoplasm. Histidinol-phosphate aminotransferase (EC 2.6.1.9), encoded by cluster_1907.
- L-histidinol phosphate + H2O → L-histidinol + phosphate in the cytoplasm. Histidinol-phosphatase (EC 3.1.3.15), encoded by cluster_914 or cluster_942.
- L-histidinol + 2 NAD(+) + H2O → L-histidine + 2 NADH in the cytoplasm. Histidinol dehydrogenase (EC 1.1.1.23), encoded by cluster_1676.
- L-histidine + S-adenosyl-L-methionine → N(pi)-methyl-L-histidine + S-adenosyl-L-homocysteine in the cytoplasm. HNRNP arginine N-methyltransferase (EC 2.1.1.-), encoded by cluster_2002 and cluster_2724 and cluster_6546 and cluster_3319.
- L-histidine → NH3 + urocanate in the cytoplasm. Histidine ammonia-lyase (EC 4.3.1.3), no gene assigned.
- H2O + urocanate → (S)-3-(5-oxo-4,5-dihydro-3H-imidazol-4-yl)propanoate in the cytoplasm. Urocanate hydratase (EC 4.2.1.49), no gene assigned.
- H2O + (S)-3-(5-oxo-4,5-dihydro-3H-imidazol-4-yl)propanoate → N-formimidoyl-L-glutamate in the cytoplasm. Imidazolonepropionase (EC 3.5.2.7), encoded by cluster_9296 or cluster_9302.
- N-formimidoyl-L-glutamate + H2O → formamide + L-glutamate in the cytoplasm. Formimidoylglutamase (EC 3.5.3.8), no gene assigned.
- ATP + L-histidine + transfer RNA → AMP + L-histidyl-tRNA(His) + diphosphate in the cytoplasm. Histidyl-tRNA synthetase (EC 6.1.1.21), encoded by cluster_286.
- D-erythro-1-(imidazol-4-yl)glycerol 3-phosphate → 3-(imidazol-4-yl)-2-oxopropyl phosphate + H2O in the cytoplasm. Imidazoleglycerol-phosphate dehydratase (EC 4.2.1.19), encoded by cluster_15131.

Genes: cluster_5791, cluster_2002, cluster_2724, cluster_6546, cluster_3319, cluster_5303, cluster_11893, cluster_1676, cluster_15131, cluster_1907, cluster_914, cluster_942, cluster_234, cluster_9296, cluster_9302, cluster_286

Subsystem: Histidine metabolism